Pentose and glucuronate interconversions in Cohnella massiliensis
Subsystem of 1816691.3 (emmamglass/ProbioticsAndWomensHealth), a genome-scale metabolic model of Cohnella massiliensis. It holds 22 reactions and 44 genes.
The model file names no subsystems; reactions are grouped by the subsystem or pathway that their identifiers have in BiGG, VMH, KEGG or MetaCyc, so a group may be only a fragment of its pathway.
Identifiers like pib:BBD41_09520 are KEGG genes, often of other species, which seem to stand in for this genome's matching genes.

- Glucuronide + H2O <-> Alcohol + beta-D-Glucuronic acid in the cytosol. beta-D-glucuronoside glucuronosohydrolase (EC 3.2.1.31), encoded by pib:BBD41_09520.
- beta-D-Glucuronic acid <-> D-Fructuronate in the cytosol. D-glucuronate aldose-ketose-isomerase (EC 5.3.1.12), encoded by pmq:PM3016_5223.
- alpha-D-Ribulose + ATP <-> ADP + H+ + D-Ribulose5-phosphate in the cytosol. ATP:D-ribulose 5-phosphotransferase (EC 2.7.1.16), encoded by cohn:KCTCHS21_11250 or coh:EAV92_13415.
- alpha-L-Arabinose <-> L-Ribulose in the cytosol. L-Arabinose aldose-ketose-isomerase (EC 5.3.1.4), encoded by cohn:KCTCHS21_24290.
- L-Ribulose + ATP <-> L-ribulose-5-phosphate + ADP + H+ in the cytosol. ATP:L-ribulose 5-phosphotransferase (EC 2.7.1.16), encoded by cohn:KCTCHS21_11250 or coh:EAV92_13415.
- L-ribulose-5-phosphate <-> L-Xylulose 5-phosphate in the cytosol. Ribulose Phosphate 3 Epimerase (EC 5.-.-.-, 5.1.3.1, 5.1.3.22), encoded by pprt:ET464_18325 or pjd:Pjdr2_5565 or pbk:Back11_59080 or src:M271_39285.
- L-ribulose-5-phosphate <-> D-Xylulose5-phosphate in the cytosol. L-ribulose-5-phosphate 4-epimerase (EC 5.1.3.4), encoded by cohn:KCTCHS21_11240.
- D-Lyxulose + ATP <-> D-Xylulose5-phosphate + ADP + H+ in the cytosol. Xylulokinase (EC 2.7.1.17), encoded by cohn:KCTCHS21_51890 or pbj:VN24_05755 or cap:CLDAP_32160 or pow:IJ21_10390 or bkw:BkAM31D_22490 or pib:BBD41_01820 or pow:IJ21_16730 or sap:Sulac_0019.
- beta-D-Xylose + NADP <-> D-Xylonolactone + NADPH + H+ in the cytosol. D-xylose:NADP+ 1-oxidoreductase (EC 1.1.1.179), encoded by pjd:Pjdr2_0653 or pta:HPL003_12505 or bha:BH3843.
- NAD + beta-D-Xylose <-> NADH + H+ + D-Xylonolactone in the cytosol. D-xylose:NAD+ 1-oxidoreductase (EC 1.1.1.121), encoded by pjd:Pjdr2_0653 or bha:BH3843.
- galacturonate <-> D-Tagaturonate in the cytosol. D-Galacturonate aldose-ketose-isomerase (EC 5.3.1.12), encoded by pmq:PM3016_5223.
- D-Altronate + NAD <-> NADH + H+ + D-Tagaturonate in the cytosol. D-Altronate:NAD+ 3-oxidoreductase (EC 1.1.1.58), encoded by sbu:SpiBuddy_3010.
- Xylitol + NAD <-> NADH + H+ + D-Lyxulose in the cytosol. 2,3-cis-polyol(DPN) dehydrogenase (C3-5) (EC 1.1.1.9), encoded by pbk:Back11_41600 or pbk:Back11_16580 or plut:EI981_04295 or pib:BBD41_01825 or pgm:PGRAT_19760 or pih:UB51_25385.
- alpha-D-Xylose <-> D-Lyxulose in the cytosol. D-xylose aldose-ketose-isomerase (EC 5.3.1.5), encoded by coh:EAV92_23675.
- 2-Dehydro-3-deoxy-D-xylonate <-> Glycolaldehyde + Pyruvate in the cytosol. 2-Dehydro-3-Deoxy-D-Pentonate Glycolaldehyde-Lyase (Pyruvate-Forming) (EC 4.1.2.28), encoded by sera:Ser39006_001485.
- 5-Dehydro-4-deoxy-D-glucuronate <-> 2,5-Diketo-3-deoxy-D-gluconate in the cytosol. 5-Dehydro-4-deoxy-D-glucuronate ketol-isomerase (EC 5.3.1.17), encoded by pbj:VN24_25705.
- 2-keto-3-deoxygluconate + NAD <-> 2,5-Diketo-3-deoxy-D-gluconate + NADH + H+ in the cytosol. 2-Dehydro-3-deoxy-D-gluconate:NAD+ 5-oxidoreductase (EC 1.1.1.125, 1.1.1.127), encoded by pcx:LPB68_19145 or pchi:PC41400_07880 or ssif:AL483_12155 or hadh:FRZ61_49620.
- UTP + Glucose-1-phosphate <-> PPi + UDP-glucose in the cytosol. GALU (EC 2.7.7.9), encoded by cohn:KCTCHS21_54900 or paeh:H70357_05420.
- L-Lyxulose + ATP <-> L-Xylulose 1-phosphate + ADP + H+ in the cytosol. Atp:L-Xylulose 1-Phosphotransferase (EC 2.7.1.5), encoded by pbk:Back11_02650 or coh:EAV92_10195.
- D-Mannonate -> H2O + 2-keto-3-deoxygluconate in the cytosol. D-mannonate hydro-lyase (EC 4.2.1.8), encoded by pow:IJ21_13260 or pprt:ET464_10160 or pow:IJ21_12150.
- 2-Dehydro-3-deoxy-D-xylonate -> H2O + 2,5-Dioxopentanoate in the cytosol. 2-dehydro-3-deoxy-D-arabinonate hydro-lyase (2,5-dioxopentanoate-forming) (EC 4.2.1.141), no gene assigned.
- 2,5-Dioxopentanoate + H2O + NADP <-> NADPH + 2-Oxoglutarate + 2 H+ in the cytosol. 2,5-dioxopentanoate:NADP+ 5-oxidoreductase (EC 1.2.1.26, 1.2.1.3), encoded by halj:G9465_10990 or sld:T261_0279.